Siroheme biosynthesis in Alteromonas mediterranea DE

Class: Porphyrin-containing compound metabolism. Proteins placed by automatic annotation (unreviewed entries).

Sub-pathway: precorrin-2 from uroporphyrinogen III
Step 1 of 1: uroporphyrinogen-III C-methyltransferase (EC 2.1.1.107); sirohydrochlorin ferrochelatase (EC 4.99.1.4); precorrin-2 dehydrogenase (EC 1.3.1.76). Genes: cysG (MADE_1003520, F2G940)
  uroporphyrinogen III + 2 S-adenosyl-L-methionine = precorrin-2 + 2 S-adenosyl-L-homocysteine + H(+) [RHEA:32459]
  siroheme + 2 H(+) = sirohydrochlorin + Fe(2+) [RHEA:24360]
  precorrin-2 + NAD(+) = sirohydrochlorin + NADH + 2 H(+) [RHEA:15613]

Not placed at a step:
Other members. Genes: MADE_1003710 (F2G978)
